EMBL GEMs Thermanaeromonas toyohensis ToBE: Glycine and Serine Metabolism
Organism: Thermanaeromonas toyohensis ToBE
7 reactions and 8 genes.
The model file names no subsystems; reactions are grouped by the subsystem or pathway that their identifiers have in BiGG, VMH, KEGG or MetaCyc, so a group may be only a fragment of its pathway.

1. Alanine glyoxylate aminotransferase  irreversible (AGTi), EC 2.6.1.44
   L-Alanine + Glyoxylate ⇌ Glycine + Pyruvate  (cytosol)
   Genes: WP_084662947.1

2. Glycine hydroxymethyltransferase, reversible (GHMT2r), EC 2.1.2.1
   L-Serine + 5,6,7,8-Tetrahydrofolate ⇌ Glycine + H2O + 5,10-Methylenetetrahydrofolate  (cytosol)
   Genes: WP_084666919.1

3. Glycine C-acetyltransferase (GLYAT), EC 2.3.1.37
   Acetyl-CoA + Glycine ⇌ L-2-Amino-3-oxobutanoate + CoA  (cytosol)

4. Glycerate kinase (GLYCK2), EC 2.7.1.31
   ATP + (R)-Glycerate → D-Glycerate 2-phosphate + ADP + H+  (cytosol)
   Genes: WP_084663780.1

5. Phosphoglycerate dehydrogenase (PGCD), EC 1.1.1.95
   3-Phospho-D-glycerate + NAD+ → 3-Phosphohydroxypyruvate + H+ + NADH  (cytosol)
   Genes: WP_084662948.1 or WP_084665391.1 or WP_084666362.1

6. Phosphoserine transaminase (PSERT), EC 2.6.1.52
   3-Phosphohydroxypyruvate + L-Glutamate → 2-Oxoglutarate + O-Phospho-L-serine  (cytosol)

7. L-serine deaminase (SERD_L), EC 4.3.1.19
   L-Serine → Ammonium + Pyruvate  (cytosol)
   Genes: WP_084663854.1 and WP_084667016.1